Phosphonate and phosphinate metabolism - Salinivibrio kushneri
KEGG pathway sks00440
Organism: Salinivibrio kushneri (Prokaryotes > Bacteria > other Gammaproteobacteria > Salinivibrio)
Genes are placed on KEGG's reference pathway by orthology. The organism may not use every step.
Class: Metabolism > Metabolism of other amino acids

Reactions:
Demethylphosphinothricin => N-Acetyldemethylphosphinothricin. Demethylphosphinothricin + Acetyl-CoA <=> N-Acetyldemethylphosphinothricin + CoA (R08871, EC 2.3.1.183). Catalysed by phosphinothricin acetyltransferase: FCN78_07210.
L-Phosphinothricin => N-Acetylphosphinothricin. Acetyl-CoA + L-Phosphinothricin <=> CoA + N-Acetylphosphinothricin (R08938, EC 2.3.1.183). Catalysed by phosphinothricin acetyltransferase: FCN78_07210.
